# Cell division > cell cycle organisation > chromatin condensation > condensin I/II complex > condensin-II-specific components > component CAP-G2

Organism: Oryza sativa Japonica Group
Source: MapMan bin assignment (MapMan store resource 541)

Genes assigned to this bin (1):
- LOC9270983 (uncharacterized LOC9270983)

Identifier: 13.2.2.1.4.2
Parent bin: Cell division > cell cycle organisation > chromatin condensation > condensin I/II complex > condensin-II-specific components
